Organism: Mariprofundus erugo. Proteins placed by automatic annotation (unreviewed entries).

Sub-pathway: malonyl-CoA from acetyl-CoA
Step 1 of 1: biotin carboxylase (EC 6.3.4.14). Genes: accC (FEF65_04975, A0A5R9GN34)
  N(6)-biotinyl-L-lysyl-[protein] + hydrogencarbonate + ATP = N(6)-carboxybiotinyl-L-lysyl-[protein] + ADP + phosphate + H(+) [RHEA:13501]
Step 1 of 1: acetyl-CoA carboxytransferase (EC 2.1.3.15). Genes: accA (FEF65_08980, A0A5R9GN61), accD (FEF65_03955, A0A5R9GRE1)
  N(6)-carboxybiotinyl-L-lysyl-[protein] + acetyl-CoA = N(6)-biotinyl-L-lysyl-[protein] + malonyl-CoA [RHEA:54728]

Pathway: malonyl-CoA biosynthesis (lipid metabolism) in Mariprofundus erugo.
